Organism: [Enterobacter] lignolyticus SCF1. Proteins placed by automatic annotation (unreviewed entries).

Sub-pathway: (S)-tetrahydrodipicolinate from L-aspartate
Step 1 of 4: aspartate kinase (EC 2.7.2.4). Genes: Entcl_4142 (E3G2F8), Entcl_0244 (E3GA75)
  L-aspartate + ATP = 4-phospho-L-aspartate + ADP [RHEA:23776]
Step 1 of 4: aspartate kinase (EC 2.7.2.4); homoserine dehydrogenase (EC 1.1.1.3). Genes: Entcl_4334 (E3G4U6), Entcl_3716 (E3GAP6)
  L-aspartate + ATP = 4-phospho-L-aspartate + ADP [RHEA:23776]
  L-homoserine + NAD(+) = L-aspartate 4-semialdehyde + NADH + H(+) [RHEA:15757]
  L-homoserine + NADP(+) = L-aspartate 4-semialdehyde + NADPH + H(+) [RHEA:15761]
Step 2 of 4: aspartate-semialdehyde dehydrogenase (EC 1.2.1.11). Genes: asd (Entcl_0307, E3GB04)
  L-aspartate 4-semialdehyde + phosphate + NADP(+) = 4-phospho-L-aspartate + NADPH + H(+) [RHEA:24284]
Step 3 of 4: 4-hydroxy-tetrahydrodipicolinate synthase (EC 4.3.3.7). Genes: dapA (Entcl_1290, E3G9E8)
  L-aspartate 4-semialdehyde + pyruvate = (2S,4S)-4-hydroxy-2,3,4,5-tetrahydrodipicolinate + H2O + H(+) [RHEA:34171]
Step 4 of 4: 4-hydroxy-tetrahydrodipicolinate reductase (EC 1.17.1.8). Genes: dapB (Entcl_3686, E3GA00)
  (S)-2,3,4,5-tetrahydrodipicolinate + NADP(+) + H2O = (2S,4S)-4-hydroxy-2,3,4,5-tetrahydrodipicolinate + NADPH + H(+) [RHEA:35331]
  (S)-2,3,4,5-tetrahydrodipicolinate + NAD(+) + H2O = (2S,4S)-4-hydroxy-2,3,4,5-tetrahydrodipicolinate + NADH + H(+) [RHEA:35323]

Sub-pathway: LL-2,6-diaminopimelate from (S)-tetrahydrodipicolinate (succinylase route)
Step 1 of 3: 2,3,4,5-tetrahydropyridine-2,6-dicarboxylate N-succinyltransferase (EC 2.3.1.117). Genes: dapD (Entcl_3571, E3G915)
  (S)-2,3,4,5-tetrahydrodipicolinate + succinyl-CoA + H2O = (S)-2-succinylamino-6-oxoheptanedioate + CoA [RHEA:17325]
Step 2 of 3: succinyldiaminopimelate transaminase (EC 2.6.1.17); acetylornithine transaminase (EC 2.6.1.11). Genes: argD (Entcl_2557, E3GAH4), argD (Entcl_0368, E3GBT7)
  N-succinyl-(2S,6S)-2,6-diaminopimelate + 2-oxoglutarate = (S)-2-succinylamino-6-oxoheptanedioate + L-glutamate [RHEA:11960]
  N(2)-acetyl-L-ornithine + 2-oxoglutarate = N-acetyl-L-glutamate 5-semialdehyde + L-glutamate [RHEA:18049]
Step 3 of 3: succinyl-diaminopimelate desuccinylase (EC 3.5.1.18). Genes: dapE (Entcl_1297, E3G9F5)
  N-succinyl-(2S,6S)-2,6-diaminopimelate + H2O = (2S,6S)-2,6-diaminopimelate + succinate [RHEA:22608]

Sub-pathway: DL-2,6-diaminopimelate from LL-2,6-diaminopimelate
Step 1 of 1: diaminopimelate epimerase (EC 5.1.1.7). Genes: dapF (Entcl_4226, E3G3X7)
  (2S,6S)-2,6-diaminopimelate = meso-2,6-diaminopimelate [RHEA:15393]

Sub-pathway: L-lysine from DL-2,6-diaminopimelate
Step 1 of 1: diaminopimelate decarboxylase (EC 4.1.1.20). Genes: lysA (Entcl_0888, E3G511)
  meso-2,6-diaminopimelate + H(+) = L-lysine + CO2 [RHEA:15101]

Pathway: L-lysine biosynthesis via DAP pathway (amino-acid biosynthesis) in [Enterobacter] lignolyticus SCF1.
